MapMan bin: RNA processing > RNA modification > thiolation > CTU1-URM1 pathway > CTU1-CTU2 tRNA thiouridylase complex > component CTU2
Species: Carpinus fangiana
Database: MapMan bin assignment (PLAZA 5.0)
Identifier: 16.5.5.1.4.2
Parent bin: RNA processing > RNA modification > thiolation > CTU1-URM1 pathway > CTU1-CTU2 tRNA thiouridylase complex

Genes assigned to this bin (3):
- Cfa017604
- Cfa008569
- Cfa017749
